L-tryptophan biosynthesis in Hespellia stercorisuis DSM 15480

Class: Amino-acid biosynthesis. Proteins placed by automatic annotation (unreviewed entries).

Sub-pathway: L-tryptophan from chorismate
Step 1 of 5: anthranilate synthase (EC 4.1.3.27). Genes: trpE (SAMN02745243_02652, A0A1M6RC22)
  chorismate + L-glutamine = anthranilate + pyruvate + L-glutamate + H(+) [RHEA:21732]
Step 2 of 5: anthranilate phosphoribosyltransferase (EC 2.4.2.18). Genes: trpD (SAMN02745243_00339, A0A1M6IHP0)
  N-(5-phospho-beta-D-ribosyl)anthranilate + diphosphate = 5-phospho-alpha-D-ribose 1-diphosphate + anthranilate [RHEA:11768]
Step 3 of 5: phosphoribosylanthranilate isomerase (EC 5.3.1.24). Genes: trpF (SAMN02745243_00337, A0A1M6IHL9)
  N-(5-phospho-beta-D-ribosyl)anthranilate = 1-(2-carboxyphenylamino)-1-deoxy-D-ribulose 5-phosphate [RHEA:21540]
Step 4 of 5: indole-3-glycerol-phosphate synthase (EC 4.1.1.48). Genes: trpC (SAMN02745243_00338, A0A1M6IHP1)
  1-(2-carboxyphenylamino)-1-deoxy-D-ribulose 5-phosphate + H(+) = (1S,2R)-1-C-(indol-3-yl)glycerol 3-phosphate + CO2 + H2O [RHEA:23476]
Step 5 of 5: tryptophan synthase (EC 4.2.1.20). Genes: trpA (SAMN02745243_00335, A0A1M6IHF0), trpB (SAMN02745243_00336, A0A1M6IHP6)
  (1S,2R)-1-C-(indol-3-yl)glycerol 3-phosphate + L-serine = D-glyceraldehyde 3-phosphate + L-tryptophan + H2O [RHEA:10532]
